Organism: Zea mays
Source: MapMan bin assignment (MapMan store resource 537)

Genes assigned to this bin (1):
- LOC103630172 (pentatricopeptide repeat-containing protein At3g49170, chloroplastic)

MapMan bin: RNA processing > organelle machinery > RNA modification > C-to-U RNA editing > PPR-type RNA editing factor activities > RNA editing factor (ECD1)
Identifier: 16.6.2.2.4.55
Parent bin: RNA processing > organelle machinery > RNA modification > C-to-U RNA editing > PPR-type RNA editing factor activities
